A KEGG organism pathway
Organism: Neisseria cinerea (Prokaryotes > Bacteria > Betaproteobacteria > Neisseria)
The steps and any description are KEGG's general ones. This genome's genes are matched to them by orthology.

Reactions
  D-Mannose 6-phosphate <=> D-Mannose 1-phosphate (R01818, EC 5.4.2.8). Catalysed by phosphomannomutase / phosphoglucomutase: algC (NCTC10294_00435).
  D-Fructose 1,6-bisphosphate => D-Fructose 6-phosphate. D-Fructose 1,6-bisphosphate + H2O <=> D-Fructose 6-phosphate + Orthophosphate (R00762, EC 3.1.3.11). Catalysed by fructose-1,6-bisphosphatase I: fbp_1 (NCTC10294_00784).
  D-Fructose 1,6-bisphosphate <=> D-Glyceraldehyde 3-phosphate. D-Fructose 1,6-bisphosphate <=> Glycerone phosphate + D-Glyceraldehyde 3-phosphate (R01068, EC 4.1.2.13). Catalysed by fructose-bisphosphate aldolase, class II: fda (NCTC10294_00011).
  D-Glyceraldehyde 3-phosphate <=> Glycerone phosphate (R01015, EC 5.3.1.1). Catalysed by triosephosphate isomerase (TIM): tpiA (NCTC10294_00025).
  D-Fructose 1-phosphate <=> Glycerone phosphate + D-Glyceraldehyde (R02568, EC 4.1.2.13). Catalysed by fructose-bisphosphate aldolase, class II: fda.
  D-Mannose => D-Mannose 6-phosphate. Protein N(pi)-phospho-L-histidine + D-Mannose <=> Protein histidine + D-Mannose 6-phosphate (R02630, EC 2.7.1.191). Catalysed by mannose PTS system EIIA component: manX (NCTC10294_01366).

This pathway is Fructose and mannose metabolism - Neisseria cinerea.
KEGG pathway ncz00051
Class: Metabolism > Carbohydrate metabolism
